Pathway: Biotin metabolism - Kutzneria buriramensis
KEGG pathway kbr00780
Organism: Kutzneria buriramensis (Prokaryotes > Bacteria > Actinomycetota > Kutzneria)
Projected from a reference pathway through KEGG orthologs, so not all of it need apply to this organism.
Only part of this genome's gene assignments is listed here.
Class: Metabolism > Metabolism of cofactors and vitamins

[Reactions]
* 3-Ketoglutaryl-[acp] methyl ester => 3-Hydroxyglutaryl-[acp] methyl ester. 3-Ketoglutaryl-[acp] methyl ester + NADPH + H+ <=> 3-Hydroxyglutaryl-[acp] methyl ester + NADP+ (R10116, EC 1.1.1.100). Catalysed by 3-oxoacyl-[acyl-carrier protein] reductase: Q4V65_05470, Q4V65_35155.
* 3-Ketopimeloyl-[acp] methyl ester => 3-Hydroxypimeloyl-[acp] methyl ester. 3-Ketopimeloyl-[acp] methyl ester + NADPH + H+ <=> 3-Hydroxypimeloyl-[acp] methyl ester + NADP+ (R10120, EC 1.1.1.100). Catalysed by 3-oxoacyl-[acyl-carrier protein] reductase: Q4V65_05470, Q4V65_35155.
* 7,8-Diaminononanoate => Dethiobiotin. ATP + 7,8-Diaminononanoate + CO2 <=> ADP + Orthophosphate + Dethiobiotin (R03182, EC 6.3.3.3). Catalysed by dethiobiotin synthetase: bioD (Q4V65_34500).
* Dethiobiotin => Biotin. Dethiobiotin + Sulfur donor + 2 S-Adenosyl-L-methionine + 2 e- + 2 H+ <=> Biotin + 2 L-Methionine + 2 5'-Deoxyadenosine (R01078, EC 2.8.1.6). Catalysed by biotin synthase: bioB (Q4V65_34505).
* 8-Amino-7-(carboxyamino)nonanoate => Dethiobiotin. 8-Amino-7-(carboxyamino)nonanoate + ATP <=> Dethiobiotin + ADP + Orthophosphate (R12934, EC 6.3.3.3). Catalysed by dethiobiotin synthetase: bioD.
* Biotin => Biotinyl-5'-AMP. ATP + Biotin <=> Diphosphate + Biotinyl-5'-AMP (R01074, EC 6.3.4.15). Catalysed by BirA family transcriptional regulator, biotin operon repressor / biotin---[acetyl-CoA-carboxylase] ligase: Q4V65_30410.
* Biotinyl-5'-AMP => Holo-[carboxylase]. Biotinyl-5'-AMP + Apo-[carboxylase] <=> AMP + Holo-[carboxylase] (R05145, EC 6.3.4.15). Catalysed by BirA family transcriptional regulator, biotin operon repressor / biotin---[acetyl-CoA-carboxylase] ligase: Q4V65_30410.

[Modules complete in this genome]
* Biotin biosynthesis, pimeloyl-ACP/CoA => biotin (M00123)
